5-phospho-alpha-D-ribose 1-diphosphate biosynthesis in Lacticaseibacillus thailandensis DSM 22698 = JCM 13996

Class: Metabolic intermediate biosynthesis. Proteins placed by automatic annotation (unreviewed entries).

Sub-pathway: 5-phospho-alpha-D-ribose 1-diphosphate from D-ribose 5-phosphate (route I)
Step 1 of 1: ribose-phosphate diphosphokinase (EC 2.7.6.1). Genes: prs (FD19_GL001304, A0A0R2C5L0), prs (FD19_GL000863, A0A0R2C8K4)
  D-ribose 5-phosphate + ATP = 5-phospho-alpha-D-ribose 1-diphosphate + AMP + H(+) [RHEA:15609]

Not placed at a step:
Member: phosphopentomutase (EC 5.4.2.7). Genes: deoB (FD19_GL001852, A0A0R2CDT8)
  2-deoxy-alpha-D-ribose 1-phosphate = 2-deoxy-D-ribose 5-phosphate [RHEA:27658]
  alpha-D-ribose 1-phosphate = D-ribose 5-phosphate [RHEA:18793]
